# Cell wall organisation > hemicellulose > heteromannan > biosynthesis > mannan synthase activities > mannan synthase (CSLA)

Organism: Tarenaya hassleriana
Source: MapMan bin assignment (PLAZA 5.0)

Genes assigned to this bin (9):
THA.LOC104814073, THA.LOC104800643, THA.LOC104824212, THA.LOC104810896, THA.LOC104799533, THA.LOC104826935, THA.LOC104816376, THA.LOC104803379, THA.LOC104824211

Identifier: 21.2.3.1.1.1
Parent bin: Cell wall organisation > hemicellulose > heteromannan > biosynthesis > mannan synthase activities
